Organism: Solanum lycopersicum
Source: MapMan bin assignment (PLAZA 5.0)

Genes assigned to this bin (1):
- Solyc01g073690.2

MapMan bin: Solute transport > primary active transport > V-type ATPase complex > peripheral V1 subcomplex > subunit D
Identifier: 24.1.1.2.4
Parent bin: Solute transport > primary active transport > V-type ATPase complex > peripheral V1 subcomplex
